# Biotin metabolism - Anaeromyxobacter oryzae
KEGG pathway aory00780
Organism: Anaeromyxobacter oryzae (Prokaryotes > Bacteria > Myxococcota > Anaeromyxobacter)
Projected from a reference pathway through KEGG orthologs, so not all of it need apply to this organism.
Class: Metabolism > Metabolism of cofactors and vitamins

Biotin (vitamin H or vitamin B7) is the essential cofactor of biotin-dependent carboxylases, such as pyruvate carboxylase and acetyl-CoA carboxylase. Mammals cannot synthesize biotin, while in bacteria, fungi, and plants it is synthesized from pimelate thioester through different pathways. In E. coli and many organisms, pimelate thioester is derived from malonyl-ACP. The pathway starts with the methylation to malonyl-ACP methyl ester, followed by the fatty acid chain elongation cycle to form pimeloyl-ACP methyl ester, which is then demethylated to form pimeloyl-ACP. Pimeloyl-ACP is converted to biotin through the final four steps in the biotin bicyclic ring assembly, which are conserved among biotin-producing organisms. In B. subtilis, biotin is derived from pimeloyl-ACP formed by oxidative cleavage of long-chain acyl-ACPs. Some bacteria synthesize biotin from pimeloyl-CoA derived from pimelate. Biotin is covalently attached to biotin-dependent carboxylase by biotin protein ligase, also known as holocarboxylase synthase in mammals, to form an active holocarboxylase. After degradation of the biotinylated carboxylase into biocytin, it is further degraded by biotinidase to release free biotin, which is recycled in holocarboxylase synthesis. Biotin is catabolized by beta-oxidation of the valeric acid side chain or oxidation of sulfur in the heterocyclic ring.

Pimeloyl-ACP biosynthesis, BioC-BioH pathway, malonyl-ACP => pimeloyl-ACP (module M00572, complete in this genome)
1. Malonyl-[acyl-carrier protein] => Malonyl-[acp] methyl ester. S-Adenosyl-L-methionine + Malonyl-[acyl-carrier protein] <=> S-Adenosyl-L-homocysteine + Malonyl-[acp] methyl ester (R09543, EC 2.1.1.197). Catalysed by malonyl-CoA O-methyltransferase: bioC (AMOR_16390).
2. Malonyl-[acp] methyl ester => 3-Ketoglutaryl-[acp] methyl ester. Malonyl-[acp] methyl ester + Malonyl-[acyl-carrier protein] <=> 3-Ketoglutaryl-[acp] methyl ester + CO2 + Acyl-carrier protein (R10115, EC 2.3.1.179). Catalysed by 3-oxoacyl-[acyl-carrier-protein] synthase II: fabF-2 (AMOR_48700).
3. 3-Ketoglutaryl-[acp] methyl ester => 3-Hydroxyglutaryl-[acp] methyl ester. 3-Ketoglutaryl-[acp] methyl ester + NADPH + H+ <=> 3-Hydroxyglutaryl-[acp] methyl ester + NADP+ (R10116, EC 1.1.1.100). Catalysed by 3-oxoacyl-[acyl-carrier protein] reductase: AMOR_51080, AMOR_02330, AMOR_21510, speA_1 (AMOR_23920), AMOR_41260, AMOR_48510, fabG_2 (AMOR_48680).
4. 3-Hydroxyglutaryl-[acp] methyl ester => Enoylglutaryl-[acp] methyl ester. 3-Hydroxyglutaryl-[acp] methyl ester <=> Enoylglutaryl-[acp] methyl ester + H2O (R10117, EC 4.2.1.59). Catalysed by 3-hydroxyacyl-[acyl-carrier-protein] dehydratase: fabZ (AMOR_10450).
5. Enoylglutaryl-[acp] methyl ester => Glutaryl-[acp] methyl ester. Enoylglutaryl-[acp] methyl ester + NADPH + H+ <=> Glutaryl-[acp] methyl ester + NADP+ (R10118, EC 1.3.1.10). Catalysed by enoyl-[acyl-carrier protein] reductase I: AMOR_11920.
6. Glutaryl-[acp] methyl ester => 3-Ketopimeloyl-[acp] methyl ester. Glutaryl-[acp] methyl ester + Malonyl-[acyl-carrier protein] <=> 3-Ketopimeloyl-[acp] methyl ester + CO2 + Acyl-carrier protein (R10119, EC 2.3.1.179). Catalysed by 3-oxoacyl-[acyl-carrier-protein] synthase II: fabF-2.
7. 3-Ketopimeloyl-[acp] methyl ester => 3-Hydroxypimeloyl-[acp] methyl ester. 3-Ketopimeloyl-[acp] methyl ester + NADPH + H+ <=> 3-Hydroxypimeloyl-[acp] methyl ester + NADP+ (R10120, EC 1.1.1.100). Catalysed by 3-oxoacyl-[acyl-carrier protein] reductase: AMOR_51080, AMOR_02330, AMOR_21510, speA_1, AMOR_41260, AMOR_48510, fabG_2.
8. 3-Hydroxypimeloyl-[acp] methyl ester => Enoylpimeloyl-[acp] methyl ester. 3-Hydroxypimeloyl-[acp] methyl ester <=> Enoylpimeloyl-[acp] methyl ester + H2O (R10121, EC 4.2.1.59). Catalysed by 3-hydroxyacyl-[acyl-carrier-protein] dehydratase: fabZ.
9. Enoylpimeloyl-[acp] methyl ester => Pimeloyl-[acyl-carrier protein] methyl ester. Enoylpimeloyl-[acp] methyl ester + NADPH + H+ <=> Pimeloyl-[acyl-carrier protein] methyl ester + NADP+ (R10122, EC 1.3.1.10). Catalysed by enoyl-[acyl-carrier protein] reductase I: AMOR_11920.
10. Pimeloyl-[acyl-carrier protein] methyl ester => Pimeloyl-[acyl-carrier protein]. Pimeloyl-[acyl-carrier protein] methyl ester + H2O <=> Pimeloyl-[acyl-carrier protein] + Methanol (R09725, EC 3.1.1.85). Catalysed by pimeloyl-[acyl-carrier protein] methyl ester esterase: bioH (AMOR_16380).

Biotin biosynthesis, pimeloyl-ACP/CoA => biotin (module M00123, complete in this genome)
1. Pimeloyl-[acyl-carrier protein] => 8-Amino-7-oxononanoate. Pimeloyl-[acyl-carrier protein] + L-Alanine <=> 8-Amino-7-oxononanoate + Acyl-carrier protein + CO2 (R10124, EC 2.3.1.47). Catalysed by 8-amino-7-oxononanoate synthase: bioF (AMOR_11580).
2. New starting compound: Pimeloyl-CoA => 8-Amino-7-oxononanoate. Pimeloyl-CoA + L-Alanine <=> 8-Amino-7-oxononanoate + CoA + CO2 (R03210, EC 2.3.1.47). Catalysed by 8-amino-7-oxononanoate synthase: bioF.
3. 8-Amino-7-oxononanoate => 7,8-Diaminononanoate. S-Adenosyl-L-methionine + 8-Amino-7-oxononanoate <=> S-Adenosyl-4-methylthio-2-oxobutanoate + 7,8-Diaminononanoate (R03231, EC 2.6.1.62). Catalysed by adenosylmethionine---8-amino-7-oxononanoate aminotransferase: bioA (AMOR_25870).
4. 7,8-Diaminononanoate => Dethiobiotin. ATP + 7,8-Diaminononanoate + CO2 <=> ADP + Orthophosphate + Dethiobiotin (R03182, EC 6.3.3.3). Catalysed by dethiobiotin synthetase: bioD (AMOR_25880).
5. Dethiobiotin => Biotin. Dethiobiotin + Sulfur donor + 2 S-Adenosyl-L-methionine + 2 e- + 2 H+ <=> Biotin + 2 L-Methionine + 2 5'-Deoxyadenosine (R01078, EC 2.8.1.6). Catalysed by biotin synthase: bioB (AMOR_11590).

Further reactions
- 8-Amino-7-(carboxyamino)nonanoate => Dethiobiotin. 8-Amino-7-(carboxyamino)nonanoate + ATP <=> Dethiobiotin + ADP + Orthophosphate (R12934, EC 6.3.3.3). Catalysed by dethiobiotin synthetase: bioD.
- Biotin => Biotinyl-5'-AMP. ATP + Biotin <=> Diphosphate + Biotinyl-5'-AMP (R01074, EC 6.3.4.15). Catalysed by BirA family transcriptional regulator, biotin operon repressor / biotin---[acetyl-CoA-carboxylase] ligase: birA (AMOR_06170).
- Biotinyl-5'-AMP => Holo-[carboxylase]. Biotinyl-5'-AMP + Apo-[carboxylase] <=> AMP + Holo-[carboxylase] (R05145, EC 6.3.4.15). Catalysed by BirA family transcriptional regulator, biotin operon repressor / biotin---[acetyl-CoA-carboxylase] ligase: birA.

Modules complete in this genome
- Biotin biosynthesis, pimeloyl-ACP/CoA => biotin (M00123)
- Pimeloyl-ACP biosynthesis, BioC-BioH pathway, malonyl-ACP => pimeloyl-ACP (M00572)
